Pathway: Monobactam biosynthesis - Megasphaera massiliensis
KEGG pathway mmax00261
Organism: Megasphaera massiliensis (Prokaryotes > Bacteria > other Bacillota > Megasphaera)
Projected from a reference pathway through KEGG orthologs, so not all of it need apply to this organism.
Class: Metabolism > Biosynthesis of other secondary metabolites

Monobactams are beta-lactam antibiotics containing a monocyclic beta-lactam nucleus, which is structurally different from penicillin and cephalosporin core structures with another fused ring. This diagram shows biosynthesis of nocardicin A, a naturally occurring monobactam, via the pentapeptide formed by condensation of L-4-hydroxyphenylglycine (L-pHPG), L-arginine and L-serine. Other naturally occurring monobactams are also shown but the biosynthetic pathway is not yet fully characterized. Sulfazecin and other 3-aminomonobactamic acid derivatives are derived from serine or threonine, and tabtoxinine-beta-lactam is a phytotoxin. Aztreonam, a synthetic monobactam originally isolated as SQ 26,180 from Chromobacterium violaceum, is the first clinically used monobactam.

Reactions:
  L-Aspartate => 4-Phospho-L-aspartate. ATP + L-Aspartate <=> ADP + 4-Phospho-L-aspartate (R00480, EC 2.7.2.4). Catalysed by aspartate kinase: LCQ47_11910.
  Sulfate => Adenylyl sulfate. ATP + Sulfate <=> Diphosphate + Adenylyl sulfate (R00529, EC 2.7.7.4). Catalysed by sulfate adenylyltransferase subunit 1: LCQ47_01145.
  Pyruvate + L-Aspartate 4-semialdehyde => (2S,4S)-4-Hydroxy-2,3,4,5-tetrahydrodipicolinate. L-Aspartate 4-semialdehyde + Pyruvate <=> (2S,4S)-4-Hydroxy-2,3,4,5-tetrahydrodipicolinate + H2O (R10147, EC 4.3.3.7). Catalysed by 4-hydroxy-tetrahydrodipicolinate synthase: dapA (LCQ47_04605), dapA (LCQ47_08635).
  (2S,4S)-4-Hydroxy-2,3,4,5-tetrahydrodipicolinate => 2,3,4,5-Tetrahydrodipicolinate. 2,3,4,5-Tetrahydrodipicolinate + NAD+ + H2O <=> (2S,4S)-4-Hydroxy-2,3,4,5-tetrahydrodipicolinate + NADH + H+ (R04198, EC 1.17.1.8). Catalysed by 4-hydroxy-tetrahydrodipicolinate reductase: dapB (LCQ47_04615).
  (2S,4S)-4-Hydroxy-2,3,4,5-tetrahydrodipicolinate => 2,3,4,5-Tetrahydrodipicolinate. 2,3,4,5-Tetrahydrodipicolinate + NADP+ + H2O <=> (2S,4S)-4-Hydroxy-2,3,4,5-tetrahydrodipicolinate + NADPH + H+ (R04199, EC 1.17.1.8). Catalysed by 4-hydroxy-tetrahydrodipicolinate reductase: dapB.

Other genes on the map:
  LCQ47_04610: aspartate-semialdehyde dehydrogenase [K00133; EC 1.2.1.11]
